CTP biosynthesis via salvage pathway in Clostridium frigidicarnis

Class: Pyrimidine metabolism. Proteins placed by automatic annotation (unreviewed entries).

Sub-pathway: CTP from cytidine
Step 1 of 3: uridine/cytidine kinase (EC 2.7.1.48). Genes: udk (SAMN04488528_1002184, A0A1I0VMQ5)
  uridine + ATP = UMP + ADP + H(+) [RHEA:16825]
  cytidine + ATP = CMP + ADP + H(+) [RHEA:24674]
